Pathway: D-Amino acid metabolism - Shewanella aegiceratis
KEGG pathway saeg00470
Organism: Shewanella aegiceratis (Prokaryotes > Bacteria > other Gammaproteobacteria > Shewanella)
Projected from a reference pathway through KEGG orthologs, so not all of it need apply to this organism.
Class: Metabolism > Metabolism of other amino acids

Hydroxyproline degradation, trans-4-hydroxy-L-proline => 2-oxoglutarate (module M00948, complete in this genome)
1. Hydroxyproline <=> cis-4-Hydroxy-D-proline (R03296, EC 5.1.1.8). Catalysed by 4-hydroxyproline epimerase: K0H80_12075.
2. cis-4-Hydroxy-D-proline => 1-Pyrroline-4-hydroxy-2-carboxylate. cis-4-Hydroxy-D-proline + Acceptor <=> 1-Pyrroline-4-hydroxy-2-carboxylate + Reduced acceptor (R11428, EC 1.5.99.-). Catalysed by D-hydroxyproline dehydrogenase: K0H80_12060.
3. 1-Pyrroline-4-hydroxy-2-carboxylate => 2,5-Dioxopentanoate. 1-Pyrroline-4-hydroxy-2-carboxylate + H2O <=> 2,5-Dioxopentanoate + Ammonia (R02280, EC 3.5.4.22). Catalysed by 1-pyrroline-4-hydroxy-2-carboxylate deaminase: dapA (K0H80_12070).
4. 2,5-Dioxopentanoate => 2-Oxoglutarate. 2,5-Dioxopentanoate + NADP+ + H2O <=> 2-Oxoglutarate + NADPH + H+ (R00264, EC 1.2.1.26). Catalysed by 2,5-dioxopentanoate dehydrogenase: K0H80_12080.

Further reactions
L-Alanine <=> D-Alanine (R00401, EC 5.1.1.1). Catalysed by alanine racemase: alr (K0H80_16710).
D-Alanine => D-Alanyl-D-alanine. ATP + 2 D-Alanine <=> ADP + Orthophosphate + D-Alanyl-D-alanine (R01150, EC 6.3.2.4). Catalysed by D-alanine-D-alanine ligase: K0H80_10875.
D-Glutamine => D-Glutamate. D-Glutamine + H2O <=> D-Glutamate + Ammonia (R01579, EC 3.5.1.2). Catalysed by glutaminase: glsB (K0H80_05620).
D-Glutamate => UDP-N-acetylmuramoyl-L-alanyl-D-glutamate. ATP + UDP-N-acetylmuramoyl-L-alanine + D-Glutamate <=> ADP + Orthophosphate + UDP-N-acetylmuramoyl-L-alanyl-D-glutamate (R02783, EC 6.3.2.9). Catalysed by UDP-N-acetylmuramoylalanine--D-glutamate ligase: murD (K0H80_17680).
L-Glutamate <=> D-Glutamate (R00260, EC 5.1.1.3). Catalysed by glutamate racemase: murI (K0H80_00690).
L-Proline <=> D-Proline (R01255, EC 5.1.1.4). Catalysed by proline racemase: K0H80_12065.
LL-2,6-Diaminoheptanedioate <=> meso-2,6-Diaminoheptanedioate (R02735, EC 5.1.1.7). Catalysed by diaminopimelate epimerase: dapF (K0H80_01625).
meso-2,6-Diaminoheptanedioate => L-Lysine. meso-2,6-Diaminoheptanedioate <=> L-Lysine + CO2 (R00451, EC 4.1.1.20). Catalysed by diaminopimelate decarboxylase: lysA (K0H80_01620).

Modules complete in this genome
Hydroxyproline degradation, trans-4-hydroxy-L-proline => 2-oxoglutarate (M00948)
